Organism: Brassica oleracea
Source: MapMan bin assignment (PLAZA 5.0)

Genes assigned to this bin (6):
BolC5t29089H, BolC7t44783H, BolC2t10288H, BolC2t07032H, BolC3t13071H, BolC9t58459H

MapMan bin: Carbohydrate metabolism > sucrose metabolism > biosynthesis > sucrose-phosphate synthase
Identifier: 3.1.2.7
Parent bin: Carbohydrate metabolism > sucrose metabolism > biosynthesis
